Hydrogen sulfide biosynthesis in Ectopseudomonas toyotomiensis

Class: Sulfur metabolism. Proteins placed by automatic annotation (unreviewed entries).

Sub-pathway: sulfite from sulfate
Step 1 of 3: sulfate adenylyltransferase (EC 2.7.7.4). Genes: cysD (SAMN05216177_112157, A0A1I5Y4C0)
  sulfate + ATP + H(+) = adenosine 5'-phosphosulfate + diphosphate [RHEA:18133]
Step 1 of 3: sulfate adenylyltransferase (EC 2.7.7.4); adenylyl-sulfate kinase (EC 2.7.1.25). Genes: cysC (SAMN05216177_112158, A0A1I5Y455)
  sulfate + ATP + H(+) = adenosine 5'-phosphosulfate + diphosphate [RHEA:18133]
  adenosine 5'-phosphosulfate + ATP = 3'-phosphoadenylyl sulfate + ADP + H(+) [RHEA:24152]
